7-cyano-7-deazaguanine biosynthesis in Thermocrinis albus DSM 14484

Class: Purine metabolism. Proteins placed by automatic annotation (unreviewed entries).

Member: 6-carboxytetrahydropterin synthase (EC 4.1.2.50). Genes: Thal_0116 (D3SNL6), Thal_0401 (D3SPE9)
  7,8-dihydroneopterin 3'-triphosphate + H2O = 6-carboxy-5,6,7,8-tetrahydropterin + triphosphate + acetaldehyde + 2 H(+) [RHEA:27966]
Member: 7-carboxy-7-deazaguanine synthase (EC 4.3.99.3). Genes: queE (Thal_0242, D3SNZ0)
  6-carboxy-5,6,7,8-tetrahydropterin + H(+) = 7-carboxy-7-carbaguanine + NH4(+) [RHEA:27974]
Member: 7-cyano-7-deazaguanine synthase (EC 6.3.4.20). Genes: queC (Thal_0802, D3SL05)
  7-carboxy-7-carbaguanine + NH4(+) + 2 ATP = 7-cyano-7-carbaguanine + 2 AMP + 2 diphosphate + 2 H(+) [RHEA:27982]
